1-deoxy-D-xylulose 5-phosphate biosynthesis in Barnesiella viscericola DSM 18177

Class: Metabolic intermediate biosynthesis. Proteins placed by automatic annotation (unreviewed entries).

Sub-pathway: 1-deoxy-D-xylulose 5-phosphate from D-glyceraldehyde 3-phosphate and pyruvate
Step 1 of 1: 1-deoxy-D-xylulose-5-phosphate synthase (EC 2.2.1.7). Genes: dxs (BARVI_12825, W0EV76)
  D-glyceraldehyde 3-phosphate + pyruvate + H(+) = 1-deoxy-D-xylulose 5-phosphate + CO2 [RHEA:12605]
